MapMan bin: Chromatin organisation > nucleosome remodeling > SWI/SNF chromatin remodeling complexes > core modules > component ARP7
Species: Ceratophyllum demersum
Database: MapMan bin assignment (PLAZA 5.0)
Identifier: 12.4.1.1.4
Parent bin: Chromatin organisation > nucleosome remodeling > SWI/SNF chromatin remodeling complexes > core modules

Genes assigned to this bin (1):
- CDE02G1531
